# Chromatin organisation > nucleosome remodeling

Organism: Tripterygium wilfordii
Source: MapMan bin assignment (PLAZA 5.0)

Chromatin organisation > nucleosome remodeling > SWI/SNF chromatin remodeling complexes (46):
- TWI12G1132
- TWI74G1230
- TWI34G0746
- TWI53G1887
- TWI81G0497
- TWI53G1423
- TWI60G1371
- TWI53G0136
- TWI73G0496
- TWI23G0799
- TWI63G0242
- TWI31G0145
- TWI60G0474
- TWI39G1090
- TWI56G0470
- TWI34G1002
- TWI56G0132
- TWI73G0286
- TWI56G0843
- TWI32G1082
- TWI09G0498
- TWI38G1972
- TWI32G0075
- TWI38G1017
- TWI73G0072
- TWI36G0773
- TWI34G1325
- TWI31G0667
- TWI36G1461
- TWI09G0420
- TWI14G0211
- TWI36G1193
- TWI63G0413
- TWI23G0477
- TWI14G1104
- TWI56G1137
- TWI60G0950
- TWI38G0838
- TWI36G0672
- TWI15G0894
- TWI63G0774
- TWI38G1825
- TWI14G1411
- TWI39G0966
- TWI12G0628
- TWI79G1230

Chromatin organisation > nucleosome remodeling > ISWI chromatin remodeling complexes (21):
TWI14G1311 TWI23G0951 TWI23G1095 TWI34G1001 TWI34G1814 TWI36G1542 TWI38G1102 TWI38G1950 TWI39G0267 TWI53G0508 TWI53G1517 TWI63G0110 TWI73G0509 TWI74G0736 TWI75G0018 TWI75G0682 TWI75G1818 TWI77G0863 TWI79G0818 TWI79G1536 TWI81G0467

Chromatin organisation > nucleosome remodeling > INO80 chromatin remodeling complex (10):
- TWI18G0419
- TWI74G1174
- TWI38G2252
- TWI73G0888
- TWI36G0984
- TWI79G0531
- TWI39G0957
- TWI09G1050
- TWI56G0128
- TWI53G0966

Chromatin organisation > nucleosome remodeling > SWR1 chromatin remodeling complex (15):
TWI12G0214, TWI14G0575, TWI14G1199, TWI15G0368, TWI15G1235, TWI23G0183, TWI23G0480, TWI32G0173, TWI36G0997, TWI39G0842, TWI53G0067, TWI60G1635, TWI74G0064, TWI79G0606, TWI81G0665

Chromatin organisation > nucleosome remodeling > ETL1 chromatin remodeling complex (1):
TWI53G0264

Chromatin organisation > nucleosome remodeling > CHD chromatin remodeling activities (7):
- TWI15G0050
- TWI31G0116
- TWI32G0850
- TWI38G1081
- TWI63G1656
- TWI63G1682
- TWI75G1602

Chromatin organisation > nucleosome remodeling > other chromatin remodeling activities (17):
- TWI09G0099
- TWI12G0577
- TWI15G0866
- TWI31G0382
- TWI31G1026
- TWI32G0549
- TWI38G1977
- TWI53G0250
- TWI53G1761
- TWI59G0128
- TWI60G0140
- TWI63G0042
- TWI63G0062
- TWI74G0167
- TWI74G1094
- TWI75G1770
- TWI79G0233

Identifier: 12.4
Parent bin: Chromatin organisation
Child terms with annotated genes: Chromatin organisation > nucleosome remodeling > SWI/SNF chromatin remodeling complexes (46); Chromatin organisation > nucleosome remodeling > ISWI chromatin remodeling complexes (21); Chromatin organisation > nucleosome remodeling > INO80 chromatin remodeling complex (10); Chromatin organisation > nucleosome remodeling > SWR1 chromatin remodeling complex (15); Chromatin organisation > nucleosome remodeling > ETL1 chromatin remodeling complex (1); Chromatin organisation > nucleosome remodeling > CHD chromatin remodeling activities (7); Chromatin organisation > nucleosome remodeling > other chromatin remodeling activities (17)
